Tmem252
Organism: Rattus norvegicus (translated from human by orthology)
Evidence: text mining, prediction, high-throughput screens or automatic expansion of pathway diagrams; not curated as such by hand
Identifier: Q6AXS2
Protein name: Transmembrane protein 252

Text-mined or predicted regulation:
1. Transcription factors without a cited paper, each regulates transcription of Tmem252: A0A8I5ZMQ8, Foxa1 [PAZAR, DoRothEA confidence D]